293424.5 (emmamglass/bacterialvaginosis_interactions): Fatty acid biosynthesis
Organism: uncultured Gardnerella sp.
34 reactions and 2 genes.
The model file names no subsystems; reactions are grouped by the subsystem or pathway that their identifiers have in BiGG, VMH, KEGG or MetaCyc, so a group may be only a fragment of its pathway.
Gene identifiers with a prefix, such as gva:HMPREF0424_1199, appear to be sequence matches in KEGG and can belong to other species.

1. ACCOACr, EC 6.4.1.2
   Acetyl-CoA + ATP + H2CO3 → Malonyl-CoA + ADP + Phosphate + H+  (cytosol)
   Genes: gva:HMPREF0424_1199

2. FabD, EC 2.3.1.39, 2.3.1.85, 2.3.1.86
   H+ + Malonyl-CoA + ACP ⇌ CoA + Malonyl-acyl-carrierprotein-  (cytosol)
   Genes: gva:HMPREF0424_1197

3. 3-oxoacyl-[acyl-carrier-protein] synthase, EC 2.3.1.179, 2.3.1.180, 2.3.1.41
   Myristoyl-ACP + Malonyl-acyl-carrierprotein- ⇌ 3-oxohexadecanoyl-acp + CO2 + ACP  (cytosol)
   Genes: gva:HMPREF0424_1197

4. (3R)-3-Hydroxypalmitoyl-[acyl-carrier-protein]:NADP+ oxidoreductase, EC 1.1.1.100, 2.3.1.85, 2.3.1.86
   R-3-hydroxypalmitoyl-acyl-carrierprotein- + NADP + 2 H+ ⇌ NADPH + 3-oxohexadecanoyl-acp  (cytosol)
   Genes: gva:HMPREF0424_1197

5. Acetoacetyl-[Acyl-Carrier Protein] Synthase, EC 2.3.1.179, 2.3.1.180, 2.3.1.41
   Acetyl-ACP + Malonyl-acyl-carrierprotein- ⇌ Acetoacetyl-ACP + CO2 + ACP  (cytosol)
   Genes: gva:HMPREF0424_1197

6. (3R)-3-Hydroxybutanoyl-[acyl-carrier protein]:NADP+ oxidoreductase, EC 1.1.1.100, 2.3.1.85, 2.3.1.86
   (R)-3-Hydroxybutanoyl-[acyl-carrier protein] + NADP ⇌ NADPH + Acetoacetyl-ACP  (cytosol)
   Genes: gva:HMPREF0424_1197

7. 3-Oxoacyl-[Acyl-Carrier-Protein] Synthase Homolog, EC 2.3.1.-, 2.3.1.179, 2.3.1.41
   hexadecanoyl-acp + H+ + Malonyl-acyl-carrierprotein- ⇌ 3-Oxostearoyl-[acp] + CO2 + ACP  (cytosol)
   Genes: gva:HMPREF0424_1197

8. Beta-Ketoacyl-Acp Synthetase, EC 2.3.1.179, 2.3.1.180, 2.3.1.41
   Dodecanoyl-ACP + Malonyl-acyl-carrierprotein- ⇌ CO2 + 3-oxotetradecanoyl-acp + ACP  (cytosol)
   Genes: gva:HMPREF0424_1197

9. 3-Oxo-Meristoyl-[Acyl-Carrier Protein] Reductase, EC 1.1.1.100, 2.3.1.85, 2.3.1.86
   HMA + NADP ⇌ 3-oxotetradecanoyl-acp + NADPH  (cytosol)
   Genes: gva:HMPREF0424_1197

10. 3-oxo-dodecanoyl-[acyl-carrier protein] synthase, EC 2.3.1.179, 2.3.1.180, 2.3.1.41
   Decanoyl-ACP + Malonyl-acyl-carrierprotein- ⇌ CO2 + 3-oxododecanoyl-acp + ACP  (cytosol)
   Genes: gva:HMPREF0424_1197

11. 3-Oxo-Dodecanoyl-[Acyl-Carrier Protein] Reductase, EC 1.1.1.100, 2.3.1.85, 2.3.1.86
   D-3-Hydroxydodecanoyl-[acp] + NADP ⇌ 3-oxododecanoyl-acp + NADPH  (cytosol)
   Genes: gva:HMPREF0424_1197

12. 3-oxo-decanoyl-[acyl-carrier protein] synthase, EC 2.3.1.179, 2.3.1.180, 2.3.1.41
   Octanoyl-ACP + Malonyl-acyl-carrierprotein- ⇌ 3-oxodecanoyl-acp + CO2 + ACP  (cytosol)
   Genes: gva:HMPREF0424_1197

13. (3R)-3-Hydroxydecanoyl-[acyl-carrier-protein]:NADP+ oxidoreductase, EC 1.1.1.100, 2.3.1.85, 2.3.1.86
   (R)-3-Hydroxydecanoyl-[acyl-carrier protein] + NADP ⇌ NADPH + H+ + 3-oxodecanoyl-acp  (cytosol)
   Genes: gva:HMPREF0424_1197

14. 3-oxoacyl-[acyl-carrier-protein] synthase III, beta-ketoacyl-ACP synthase III / 3-ketoacyl-acyl carrier protein synthase III (KAS III), EC 2.3.1.179, 2.3.1.180, 2.3.1.38
   Acetyl-CoA + ACP ⇌ CoA + Acetyl-ACP  (cytosol)
   Genes: gva:HMPREF0424_1197

15. 3-oxo-hexanoyl-[acyl-carrier protein] synthase, EC 2.3.1.179, 2.3.1.180, 2.3.1.41
   Butyryl-ACP + Malonyl-acyl-carrierprotein- ⇌ 3-Oxohexanoyl-[acp] + CO2 + ACP  (cytosol)
   Genes: gva:HMPREF0424_1197

16. 3-Hydroxyhexanoyl-[Acyl-Carrier Protein] Reductase, EC 1.1.1.100, 2.3.1.85, 2.3.1.86
   NADP + D-3-Hydroxyhexanoyl-[acp] ⇌ NADPH + 3-Oxohexanoyl-[acp]  (cytosol)
   Genes: gva:HMPREF0424_1197

17. 3-oxo-octanoyl-[acyl-carrier protein] synthase, EC 2.3.1.179, 2.3.1.180, 2.3.1.41
   H+ + Hexanoyl-ACP + Malonyl-acyl-carrierprotein- ⇌ CO2 + 3-oxooctanoyl-acp + ACP  (cytosol)
   Genes: gva:HMPREF0424_1197

18. (3R)-3-Hydroxyoctanoyl-[acyl-carrier-protein]:NADP+ oxidoreductase, EC 1.1.1.100, 2.3.1.85, 2.3.1.86
   (R)-3-Hydroxyoctanoyl-[acyl-carrier protein] + NADP ⇌ 3-oxooctanoyl-acp + NADPH + H+  (cytosol)
   Genes: gva:HMPREF0424_1197

19. Oleoyl-[Acyl-Carrier-Protein] Hydrolase, EC 2.3.1.85, 3.1.2.14
   H2O + hexadecanoyl-acp ⇌ Palmitate + ACP  (cytosol)

20. [Acyl-Carrier-Protein] Acetyltransferase
   CoA + H+ + hexadecanoyl-acp ⇌ Palmitoyl-CoA + ACP  (cytosol)

21. Trans Dodec-2-Enoyl-[Acp] Reductase, EC 1.3.1.9, 2.3.1.86
   Dodecanoyl-ACP + NAD ⇌ (2E)-Dodecenoyl-[acp] + NADH + 2 H+  (cytosol)
   Genes: gva:HMPREF0424_1197

22. Fatty-Acid Synthase, EC 2.3.1.85, 2.3.1.86, 4.2.1.58
   D-3-Hydroxydodecanoyl-[acp] ⇌ H2O + (2E)-Dodecenoyl-[acp]  (cytosol)
   Genes: gva:HMPREF0424_1197

23. 2enoyl-acp reductase (c10:0), EC 1.3.1.9, 2.3.1.86
   Decanoyl-ACP + NAD ⇌ (2E)-Decenoyl-[acp] + NADH + 2 H+  (cytosol)
   Genes: gva:HMPREF0424_1197

24. Fatty-Acid Synthase, EC 2.3.1.85, 2.3.1.86, 4.2.1.58
   (R)-3-Hydroxydecanoyl-[acyl-carrier protein] ⇌ H2O + H+ + (2E)-Decenoyl-[acp]  (cytosol)
   Genes: gva:HMPREF0424_1197

25. Fatty-Acid Synthase, EC 2.3.1.85, 2.3.1.86, 4.2.1.58
   (R)-3-Hydroxyoctanoyl-[acyl-carrier protein] ⇌ (2E)-Octenoyl-[acp] + H2O  (cytosol)
   Genes: gva:HMPREF0424_1197

26. Trans Oct-2-Enoyl-[Acp] Reductase, EC 1.3.1.9, 2.3.1.86
   Octanoyl-ACP + NAD ⇌ NADH + H+ + (2E)-Octenoyl-[acp]  (cytosol)
   Genes: gva:HMPREF0424_1197

27. Fatty-Acid Synthase, EC 2.3.1.85, 2.3.1.86, 4.2.1.59
   HMA ⇌ (2E)-Tetradecenoyl-[acp] + H2O  (cytosol)
   Genes: gva:HMPREF0424_1197

28. C-acyltransferase(decarboxylating, oxoacyl- and enoyl-reducing), EC 1.3.1.9, 2.3.1.86
   NAD + Myristoyl-ACP ⇌ NADH + 2 H+ + (2E)-Tetradecenoyl-[acp]  (cytosol)
   Genes: gva:HMPREF0424_1197

29. 2enoyl-acp reductase (c16:0), EC 1.3.1.9, 2.3.1.86
   NAD + hexadecanoyl-acp ⇌ (2E)-Hexadecenoyl-[acp] + NADH + H+  (cytosol)
   Genes: gva:HMPREF0424_1197

30. Fatty-Acid Synthase, EC 2.3.1.85, 2.3.1.86, 4.2.1.61
   2 H+ + R-3-hydroxypalmitoyl-acyl-carrierprotein- ⇌ H2O + (2E)-Hexadecenoyl-[acp]  (cytosol)
   Genes: gva:HMPREF0424_1197

31. Trans Hex-2-Enoyl-[Acp]-Reductase, EC 1.3.1.9, 2.3.1.86
   Hexanoyl-ACP + NAD ⇌ (2E)-Hexenoyl-[acp] + NADH + H+  (cytosol)
   Genes: gva:HMPREF0424_1197

32. Fatty-Acid Synthase, EC 2.3.1.85, 2.3.1.86, 4.2.1.58
   D-3-Hydroxyhexanoyl-[acp] ⇌ H2O + (2E)-Hexenoyl-[acp]  (cytosol)
   Genes: gva:HMPREF0424_1197

33. 2enoyl-acp reductase (c4:0), EC 1.3.1.9, 2.3.1.86
   Butyryl-ACP + NAD ⇌ But-2-enoyl-[acyl-carrier protein] + NADH + 2 H+  (cytosol)
   Genes: gva:HMPREF0424_1197

34. Crotonoyl-[Acyl-Carrier-Protein] Hydratase, EC 4.2.1.58
   (R)-3-Hydroxybutanoyl-[acyl-carrier protein] ⇌ H2O + But-2-enoyl-[acyl-carrier protein]  (cytosol)
   Genes: gva:HMPREF0424_1197

Genes: gva:HMPREF0424_1199, gva:HMPREF0424_1197